RNA processing > RNA modification > tRNA maturation > tRNA methylation > TRM11-TRM112 tRNA guanine-methyltransferase complex
Spirodela polyrhiza, MapMan bin assignment (MapMan store resource 545)

Identifier: 16.2.4.12.5
Parent bin: RNA processing > RNA modification > tRNA maturation > tRNA methylation
Child terms with annotated genes: RNA processing > RNA modification > tRNA maturation > tRNA methylation > TRM11-TRM112 tRNA guanine-methyltransferase complex > component TRM11 (1); RNA processing > RNA modification > tRNA maturation > tRNA methylation > TRM11-TRM112 tRNA guanine-methyltransferase complex > component TRM112 (1)

RNA processing > RNA modification > tRNA maturation > tRNA methylation > TRM11-TRM112 tRNA guanine-methyltransferase complex > component TRM11 (1):
- spipo4g0090400

RNA processing > RNA modification > tRNA maturation > tRNA methylation > TRM11-TRM112 tRNA guanine-methyltransferase complex > component TRM112 (1):
- spipo2g0042900
